# alpha-Linolenic acid metabolism - Candidatus Protofrankia datiscae
KEGG pathway fsy00592
Organism: Candidatus Protofrankia datiscae (Prokaryotes > Bacteria > Actinomycetota > Protofrankia)
The steps and any description are KEGG's general ones. This genome's genes are matched to them by orthology.
Class: Metabolism > Lipid metabolism

## Reactions
  3-Oxo-OPC8-CoA => OPC6-CoA. OPC6-CoA + Acetyl-CoA <=> CoA + 3-Oxo-OPC8-CoA (R07891, EC 2.3.1.16). Catalysed by acetyl-CoA acyltransferase: FsymDg_1818, FsymDg_2013, FsymDg_3480.
  3-Oxo-OPC6-CoA => OPC4-CoA. OPC4-CoA + Acetyl-CoA <=> CoA + 3-Oxo-OPC6-CoA (R07895, EC 2.3.1.16). Catalysed by acetyl-CoA acyltransferase: FsymDg_1818, FsymDg_2013, FsymDg_3480.
  3-Oxo-OPC4-CoA => (+)-7-Isojasmonic acid CoA. (+)-7-Isojasmonic acid CoA + Acetyl-CoA <=> CoA + 3-Oxo-OPC4-CoA (R07899, EC 2.3.1.16). Catalysed by acetyl-CoA acyltransferase: FsymDg_1818, FsymDg_2013, FsymDg_3480.
